Glycolysis in Peribacillus muralis

Class: Carbohydrate degradation. Proteins placed by automatic annotation (unreviewed entries).

Sub-pathway: D-glyceraldehyde 3-phosphate and glycerone phosphate from D-glucose
Step 2 of 4: glucose-6-phosphate isomerase (EC 5.3.1.9). Genes: pgi (ABE28_021315, A0A1B3XUJ2)
  alpha-D-glucose 6-phosphate = beta-D-fructose 6-phosphate [RHEA:11816]
Step 3 of 4: 6-phosphofructokinase (EC 2.7.1.11). Genes: pfkA (ABE28_016995, A0A1B3XS87)
  beta-D-fructose 6-phosphate + ATP = beta-D-fructose 1,6-bisphosphate + ADP + H(+) [RHEA:16109]

Sub-pathway: D-glyceraldehyde 3-phosphate from glycerone phosphate
Step 1 of 1: triose-phosphate isomerase (EC 5.3.1.1). Genes: tpiA (ABE28_022135, A0A1B3XV16)
  D-glyceraldehyde 3-phosphate = dihydroxyacetone phosphate [RHEA:18585]

Sub-pathway: pyruvate from D-glyceraldehyde 3-phosphate
Step 2 of 5: phosphoglycerate kinase (EC 2.7.2.3). Genes: pgk (ABE28_022140, A0A1B3XV17)
  (2R)-3-phosphoglycerate + ATP = (2R)-3-phospho-glyceroyl phosphate + ADP [RHEA:14801]
Step 3 of 5: phosphoglycerate mutase (2,3-diphosphoglycerate-dependent) (EC 5.4.2.11); phosphoglycerate mutase (2,3-diphosphoglycerate-independent) (EC 5.4.2.12). Genes: gpmI (ABE28_022130, A0A1B3XV14)
  (2R)-2-phosphoglycerate = (2R)-3-phosphoglycerate [RHEA:15901]
Step 4 of 5: phosphopyruvate hydratase (EC 4.2.1.11). Genes: eno (ABE28_022125, A0A1B3XV11)
  (2R)-2-phosphoglycerate = phosphoenolpyruvate + H2O [RHEA:10164]
Step 5 of 5: pyruvate kinase (EC 2.7.1.40). Genes: ABE28_016990 (A0A1B3XS65)
  pyruvate + ATP = phosphoenolpyruvate + ADP + H(+) [RHEA:18157]

Not placed at a step:
Other members. Genes: ABE28_016005 (A0A1B3XRL6)
